Other glycan degradation - Bacillus velezensis YAU B9601-Y2
KEGG pathway bya00511
Organism: Bacillus velezensis YAU B9601-Y2 (Prokaryotes > Bacteria > Bacilli > Bacillus)
The steps and any description are KEGG's general ones. This genome's genes are matched to them by orthology.
Class: Metabolism > Glycan biosynthesis and metabolism

[Genes]
  lytD (BANAU_3479): mannosyl-glycoproteinendo-beta-N-acetylglucosaminidase [K23989; EC 3.2.1.96]
  egbG (BANAU_2059): glucan endo 1,6 beta glucosidase [K01201; EC 3.2.1.45]
